Organism: Spirodela polyrhiza
Source: PlantRegMap
Method: promoter scan with the factor's binding motif, no further support

Genes with the motif in their promoter (265):
Spipo10G0036000, Spipo4G0023700, Spipo6G0042400, Spipo0G0177200, Spipo3G0058000, Spipo14G0059700, Spipo20G0010600, Spipo20G0006300, Spipo26G0020200, Spipo8G0044900, Spipo26G0015100, Spipo15G0033700, Spipo29G0001600, Spipo12G0038000, Spipo3G0044900, Spipo12G0002000, Spipo3G0041100, Spipo16G0003300, Spipo15G0032500, Spipo1G0120800, Spipo16G0042600, Spipo6G0056800, Spipo24G0001800, Spipo20G0023900, Spipo0G0118600,
Spipo7G0026000, Spipo3G0073000, Spipo16G0005700, Spipo21G0004300, Spipo6G0043800, Spipo1G0088800, Spipo5G0022700, Spipo22G0040500, Spipo5G0008300, Spipo1G0106600, Spipo8G0014800, Spipo3G0108100, Spipo8G0042400, Spipo16G0005000, Spipo18G0035800, Spipo10G0013000, Spipo1G0009000, Spipo22G0040600, Spipo18G0003100, Spipo29G0023700, Spipo10G0056800, Spipo14G0045600, Spipo24G0012900, Spipo1G0121600, Spipo11G0043200,
Spipo20G0008600, Spipo1G0030400, Spipo32G0000200, Spipo5G0002700, Spipo3G0039800, Spipo9G0002800, Spipo19G0014800, Spipo16G0031100, Spipo18G0032800, Spipo4G0080100, Spipo0G0062400, Spipo1G0120000, Spipo5G0038800, Spipo10G0017900, Spipo4G0040700, Spipo22G0018300, Spipo1G0110300, Spipo24G0014700, Spipo0G0008600, Spipo20G0013000, Spipo32G0002400, Spipo31G0010500, Spipo1G0084100, Spipo20G0025500, Spipo2G0056700,
Spipo24G0015000, Spipo4G0110100, Spipo1G0028900, Spipo1G0061400, Spipo0G0181600, Spipo5G0046300, Spipo4G0029800, Spipo1G0029000, Spipo16G0000100, Spipo26G0012800, Spipo3G0021100, Spipo11G0061200, Spipo23G0015600, Spipo29G0019400, Spipo23G0028100, Spipo13G0012900, Spipo1G0093800, Spipo0G0184000, Spipo4G0084600, Spipo10G0040700, Spipo32G0004000, Spipo5G0007500, Spipo7G0064800, Spipo28G0026300, Spipo3G0073200,
Spipo3G0027600, Spipo1G0114700, Spipo3G0043200, Spipo5G0014300, Spipo1G0002300, Spipo1G0042700, Spipo1G0060800, Spipo8G0003900, Spipo1G0108300, Spipo7G0065000, Spipo31G0008400, Spipo3G0044300, Spipo1G0054800, Spipo6G0004700, Spipo22G0009000, Spipo1G0107900, Spipo20G0000500, Spipo7G0016200, Spipo17G0036800, Spipo29G0029100, Spipo28G0014300, Spipo3G0030100, Spipo17G0040200, Spipo15G0008500, Spipo1G0004500,
Spipo11G0038400, Spipo13G0005800, Spipo21G0004400, Spipo14G0003200, Spipo10G0042800, Spipo0G0098200, Spipo7G0013300, Spipo7G0060200, Spipo27G0005700, Spipo15G0033000, Spipo26G0016300, Spipo1G0123600, Spipo10G0025300, Spipo4G0041700, Spipo10G0031300, Spipo5G0056400, Spipo28G0011000, Spipo0G0189300, Spipo4G0048500, Spipo2G0044600, Spipo13G0005000, Spipo23G0031100, Spipo5G0051300, Spipo15G0043900, Spipo1G0082900,
Spipo28G0010200, Spipo14G0029000, Spipo12G0042700, Spipo8G0001600, Spipo11G0049700, Spipo0G0142300, Spipo17G0014100, Spipo24G0022600, Spipo12G0048700, Spipo19G0031800, Spipo9G0016900, Spipo1G0089900, Spipo3G0108300, Spipo9G0064500, Spipo19G0005600, Spipo3G0055900, Spipo9G0046400, Spipo7G0033400, Spipo16G0040900, Spipo1G0108400, Spipo6G0017000, Spipo5G0046200, Spipo7G0064900, Spipo28G0009200, Spipo22G0027000,
Spipo16G0000800, Spipo17G0012500, Spipo1G0002400, Spipo9G0062500, Spipo21G0015600, Spipo16G0016200, Spipo1G0068900, Spipo4G0108000, Spipo7G0025400, Spipo5G0063900, Spipo3G0108200, Spipo26G0025900, Spipo13G0003800, Spipo11G0035300, Spipo26G0008700, Spipo15G0044500, Spipo8G0027700, Spipo16G0016300, Spipo18G0024700, Spipo9G0022400, Spipo6G0062200, Spipo8G0059600, Spipo1G0102700, Spipo20G0029700, Spipo15G0040000,
Spipo21G0026000, Spipo4G0072800, Spipo13G0004400, Spipo31G0013300, Spipo2G0096300, Spipo22G0020500, Spipo2G0103300, Spipo12G0054900, Spipo6G0016700, Spipo16G0031800, Spipo16G0036200, Spipo1G0114600, Spipo28G0003000, Spipo0G0011100, Spipo10G0026100, Spipo3G0005500, Spipo20G0008500, Spipo1G0118600, Spipo12G0000200, Spipo32G0010500, Spipo21G0006000, Spipo7G0047300, Spipo4G0058700, Spipo4G0091400, Spipo25G0017700,
Spipo13G0003700, Spipo6G0012000, Spipo5G0003300, Spipo13G0027400, Spipo23G0008300, Spipo4G0041800, Spipo21G0004200, Spipo3G0111700, Spipo8G0058200, Spipo0G0085200, Spipo15G0028900, Spipo25G0016100, Spipo2G0041200, Spipo32G0003100, Spipo1G0030900, Spipo8G0004000, Spipo23G0017300, Spipo4G0080500, Spipo6G0008300, Spipo14G0028300, Spipo7G0049600, Spipo1G0054300, Spipo8G0001700, Spipo7G0009500, Spipo0G0018100,
Spipo3G0068700, Spipo1G0055800, Spipo4G0020000, Spipo2G0013000, Spipo29G0019300, Spipo5G0019900, Spipo13G0028000, Spipo13G0014200, Spipo25G0002100, Spipo32G0004400, Spipo19G0031500, Spipo2G0011600, Spipo23G0042900, Spipo10G0047300, Spipo22G0029500

Regulon: Spipo27G0007100 targets
